Pathway: Terpenoid backbone biosynthesis - Phyllobacterium meliloti
KEGG pathway pmel00900
Organism: Phyllobacterium meliloti (Prokaryotes > Bacteria > Alphaproteobacteria > Phyllobacterium)
Genes are placed on KEGG's reference pathway by orthology. The organism may not use every step.
Only part of this genome's gene assignments is listed here.
Class: Metabolism > Metabolism of terpenoids and polyketides

Terpenoids, also known as isoprenoids, are a large class of natural products consisting of isoprene (C5) units. There are two biosynthetic pathways, the mevalonate pathway and the non-mevalonate pathway or the MEP/DOXP pathway, for the terpenoid building blocks: isopentenyl diphosphate (IPP) and dimethylallyl diphosphate (DMAPP). The action of prenyltransferases then generates higher-order building blocks: geranyl diphosphate (GPP), farsenyl diphosphate (FPP), and geranylgeranyl diphosphate (GGPP), which are the precursors of monoterpenoids (C10), sesquiterpenoids (C15), and diterpenoids (C20), respectively. Condensation of these building blocks gives rise to the precursors of sterols (C30) and carotenoids (C40). The MEP/DOXP pathway is absent in higher animals and fungi, but in green plants the MEP/DOXP and mevalonate pathways co-exist in separate cellular compartments. The MEP/DOXP pathway, operating in the plastids, is responsible for the formation of essential oil monoterpenes and linalyl acetate, some sesquiterpenes, diterpenes, and carotenoids and phytol. The mevalonate pathway, operating in the cytosol, gives rise to triterpenes, sterols, and most sesquiterpenes.

## C10-C20 isoprenoid biosynthesis, bacteria (module M00364, partly present)
1. Dimethylallyl diphosphate + Isopentenyl diphosphate => Geranyl diphosphate. Dimethylallyl diphosphate + Isopentenyl diphosphate <=> Diphosphate + Geranyl diphosphate (R01658, EC 2.5.1.1). Catalysed by farnesyl diphosphate synthase: LLE53_016670.
2. Geranyl diphosphate + Isopentenyl diphosphate => trans,trans-Farnesyl diphosphate. Geranyl diphosphate + Isopentenyl diphosphate <=> Diphosphate + trans,trans-Farnesyl diphosphate (R02003, EC 2.5.1.10). Catalysed by farnesyl diphosphate synthase: LLE53_016670.
3. trans,trans-Farnesyl diphosphate + Isopentenyl diphosphate => Geranylgeranyl diphosphate. Reaction R02061.

## Further reactions
* 2-C-Methyl-D-erythritol 2,4-cyclodiphosphate => 1-Hydroxy-2-methyl-2-butenyl 4-diphosphate. 2-C-Methyl-D-erythritol 2,4-cyclodiphosphate + 2 Reduced ferredoxin <=> 1-Hydroxy-2-methyl-2-butenyl 4-diphosphate + H2O + 2 Oxidized ferredoxin (R08689, EC 1.17.7.1). Catalysed by (E)-4-hydroxy-3-methylbut-2-enyl-diphosphate synthase: ispG (LLE53_016665).
* 2-C-Methyl-D-erythritol 2,4-cyclodiphosphate => 1-Hydroxy-2-methyl-2-butenyl 4-diphosphate. 1-Hydroxy-2-methyl-2-butenyl 4-diphosphate + H2O + Oxidized flavodoxin <=> 2-C-Methyl-D-erythritol 2,4-cyclodiphosphate + Reduced flavodoxin (R10859, EC 1.17.7.3). Catalysed by (E)-4-hydroxy-3-methylbut-2-enyl-diphosphate synthase: ispG.
* trans,trans-Farnesyl diphosphate => all-trans-Octaprenyl diphosphate. trans,trans-Farnesyl diphosphate + 5 Isopentenyl diphosphate <=> all-trans-Octaprenyl diphosphate + 5 Diphosphate (R09248, EC 2.5.1.90). Catalysed by octaprenyl-diphosphate synthase: LLE53_010670.
